Pathway: beta-Alanine metabolism - Scyliorhinus torazame (cloudy catshark)
KEGG pathway stoz00410
Organism: Scyliorhinus torazame (cloudy catshark) (Eukaryotes > Animals > other Vertebrates > Cartilaginous fishes)
Derived from the reference map by orthology, which does not show that the pathway is active here.
Only part of this genome's gene assignments is listed here.
Class: Metabolism > Metabolism of other amino acids

## Reactions
  Propanoyl-CoA <=> Propenoyl-CoA. Electron-transferring flavoprotein + Propanoyl-CoA <=> Reduced electron-transferring flavoprotein + Propenoyl-CoA (R04432, EC 1.3.8.1). Catalysed by butyryl-CoA dehydrogenase: acads (140409152).
  Propanoyl-CoA <=> Propenoyl-CoA. Propanoyl-CoA + Oxygen <=> Propenoyl-CoA + Hydrogen peroxide (R12356, EC 1.3.3.6). Catalysed by acyl-CoA oxidase: acox1 (140395354).
  L-Aspartate => beta-Alanine. L-Aspartate <=> beta-Alanine + CO2 (R00489, EC 4.1.1.15). Catalysed by glutamate decarboxylase: 140390654.
  3-Aminopropanal => beta-Alanine. 3-Aminopropanal + NAD+ + H2O <=> beta-Alanine + NADH + H+ (R00904, EC 1.2.1.3). Catalysed by aldehyde dehydrogenase (NAD+): aldh16a1 (140403981); aldehyde dehydrogenase family 7 member A1: aldh7a1 (140429497).
  4-Aminobutyraldehyde => 4-Aminobutanoate. 4-Aminobutyraldehyde + NAD+ + H2O <=> 4-Aminobutanoate + NADH + H+ (R02549, EC 1.2.1.3). Catalysed by aldehyde dehydrogenase (NAD+): aldh16a1; aldehyde dehydrogenase family 7 member A1: aldh7a1.
